Hecw2
Organism: Mus musculus (translated from human by orthology)
Identifier: Q6I6G8
Protein name: E3 ubiquitin-protein ligase HECW2

Regulation collected from pathway and interaction resources:
Ar (Androgen receptor) regulates transcription of Hecw2 [HTRIdb; PMID 20610535]
Foxp3 (Forkhead box protein P3) regulates transcription of Hecw2 [HTRIdb; PMID 20554955]
Binding partners, no direction known: Entrep1 [HINT, IntAct; PMID 33961781, 34927784]